Organism: Brachypodium distachyon
Source: MapMan bin assignment (PLAZA 5.0)

Genes assigned to this bin (3):
- Bradi1g05768
- Bradi2g41285
- petB (cytochrome b6)

MapMan bin: Photosynthesis > photophosphorylation > cytochrome b6/f complex > apocytochrome b component PetB
Identifier: 1.1.2.2
Parent bin: Photosynthesis > photophosphorylation > cytochrome b6/f complex
